Chromatin organisation > nucleosome remodeling > SWI/SNF chromatin remodeling complexes > BAF-type modules > component AN3/GIF
Lolium perenne, MapMan bin assignment (PLAZA 5.0)

Identifier: 12.4.1.2.1
Parent bin: Chromatin organisation > nucleosome remodeling > SWI/SNF chromatin remodeling complexes > BAF-type modules

Genes assigned to this bin (1):
- V3.Lp_chr4_0G6078
